EMBL GEMs Psychrobacter arcticus 273 4: Lipopolysaccharide Biosynthesis / Recycling
Organism: Psychrobacter arcticus 273 4
15 reactions and 13 genes.
The model file names no subsystems; reactions are grouped by the subsystem or pathway that their identifiers have in BiGG, VMH, KEGG or MetaCyc, so a group may be only a fragment of its pathway.

1. 3-deoxy -D-manno-octulosonic -acid 8-phosphate synthase (KDOPS), EC 2.5.1.55
   D-Arabinose 5-phosphate + H2O + Phosphoenolpyruvate -> 3-Deoxy-D-manno-octulosonate 8-phosphate + Phosphate  (cytosol)
   Genes: WP_011280904.1

2. 3-deoxy-manno-octulosonate-8-phosphatase (KDOPP), EC 3.1.3.45
   H2O + 3-Deoxy-D-manno-octulosonate 8-phosphate -> 3-Deoxy-D-manno-2-octulosonate + Phosphate  (cytosol)
   Genes: WP_011280200.1

3. 3-deoxy-manno-octulosonate cytidylyltransferase (KDOCT2), EC 2.7.7.38
   CTP + 3-Deoxy-D-manno-2-octulosonate -> CMP-3-deoxy-D-manno-octulosonate + Diphosphate  (cytosol)
   Genes: WP_011280586.1

4. 3-deoxy-D-manno-octulosonic acid transferase (MOAT), EC 2.4.99.12
   CMP-3-deoxy-D-manno-octulosonate + 2,3,2'3'-Tetrakis(beta-hydroxymyristoyl)-D-glucosaminyl-1,6-beta-D-glucosamine 1,4'-bisphosphate -> CMP + H+ + KDO-lipid IV(A)  (cytosol)
   Genes: WP_011280814.1

5. 3-deoxy-D-manno-octulosonic acid transferase (MOAT2), EC 2.4.99.13
   CMP-3-deoxy-D-manno-octulosonate + KDO-lipid IV(A) -> CMP + H+ + KDO(2)-lipid IV(A)  (cytosol)
   Genes: WP_011280814.1

6. Endotoxin Synthesis (palmitoleoyl ACP) (EDTXS3)
   Cis-hexadec-9-enoyl-[acyl-carrier protein] (n-C16:1) + KDO(2)-lipid IV(A) -> Acyl carrier protein + KDO(2)-lipid IV(A) with palmitoleoyl  (cytosol)
   Genes: WP_011280832.1

7. UDP-N-acetylglucosamine acyltransferase (UAGAAT), EC 2.3.1.129
   (R)-3-Hydroxytetradecanoyl-[acyl-carrier protein] + UDP-N-acetyl-D-glucosamine <-> Acyl carrier protein + UDP-3-O-(3-hydroxytetradecanoyl)-N-acetylglucosamine  (cytosol)
   Genes: WP_011280791.1 or (WP_011279816.1 and WP_011280791.1)

8. UDP-3-O-acetylglucosamine deacetylase (UHGADA), EC 3.5.1.108
   H2O + UDP-3-O-(3-hydroxytetradecanoyl)-N-acetylglucosamine -> Acetate + UDP-3-O-(3-hydroxytetradecanoyl)-D-glucosamine  (cytosol)
   Genes: WP_011281005.1

9. UDP-3-O-(3-hydroxymyristoyl)glucosamine acyltransferase (U23GAAT), EC 2.3.1.191
   (R)-3-Hydroxytetradecanoyl-[acyl-carrier protein] + UDP-3-O-(3-hydroxytetradecanoyl)-D-glucosamine -> Acyl carrier protein + H+ + UDP-2,3-bis(3-hydroxytetradecanoyl)glucosamine  (cytosol)
   Genes: WP_041757730.1

10. Lipid A disaccaride synthase (LPADSS), EC 2.4.1.182
   2,3-Bis(3-hydroxytetradecanoyl)-beta-D-glucosaminyl 1-phosphate + UDP-2,3-bis(3-hydroxytetradecanoyl)glucosamine -> H+ + Lipid A Disaccharide + UDP  (cytosol)
   Genes: WP_011280188.1

11. Tetraacyldisaccharide 4'kinase (TDSK), EC 2.7.1.130
   ATP + Lipid A Disaccharide -> ADP + H+ + 2,3,2'3'-Tetrakis(beta-hydroxymyristoyl)-D-glucosaminyl-1,6-beta-D-glucosamine 1,4'-bisphosphate  (cytosol)
   Genes: WP_011280587.1

12. UDP-sugar hydrolase (USHD), EC 3.6.1.54
   H2O + UDP-2,3-bis(3-hydroxytetradecanoyl)glucosamine -> 2 H+ + 2,3-Bis(3-hydroxytetradecanoyl)-beta-D-glucosaminyl 1-phosphate + UMP  (cytosol)
   Genes: WP_011279978.1

13. Endotoxin Synthesis (myristoyl transferase) (EDTXS4)
   KDO(2)-lipid IV(A) with palmitoleoyl + Myristoyl-ACP (n-C14:0ACP) -> Acyl carrier protein + Cold adapted KDO(2)-lipid (A)  (cytosol)

14. Lipid (cold) A transport via ABC system (periplasm) (LIPACabcpp)
   ATP [cytosol] + H2O [cytosol] + Cold adapted KDO(2)-lipid (A) [cytosol] -> ADP [cytosol] + H+ [cytosol] + Phosphate [cytosol] + Cold adapted KDO(2)-lipid (A) [periplasm]
   Genes: WP_011279396.1

15. Cold lipid A transport via vector (periplasm to extracellular) (CLIPAtex)
   Cold adapted KDO(2)-lipid (A) [periplasm] -> Cold adapted KDO(2)-lipid (A) [extracellular space]

Genes: WP_011280832.1, WP_011280586.1, WP_011280200.1, WP_011280904.1, WP_011279396.1, WP_011280188.1, WP_011280814.1, WP_011280587.1, WP_041757730.1, WP_011280791.1, WP_011279816.1, WP_011281005.1, WP_011279978.1